Organism: Mesorhizobium loti. Proteins placed by automatic annotation (unreviewed entries).

Other members. Genes: lspA (AU467_22545, A0A117N3B8), lspA (C8D77_101306, A0A8E2WG12)

Pathway: lipoprotein biosynthesis (signal peptide cleavage) (protein modification) in Mesorhizobium loti.
